A KEGG organism pathway
Organism: Singulisphaera photorubra (Prokaryotes > Bacteria > Planctomycetota > Singulisphaera)
Projected from a reference pathway through KEGG orthologs, so not all of it need apply to this organism.
Only part of this genome's gene assignments is listed here.

Genes:
V5E97_00370: phospholipase C, phosphocholine-specific [K01114; EC 3.1.4.3]
trpE (V5E97_19870): anthranilate synthase component I [K01657; EC 4.1.3.27]
secG (V5E97_37950): preprotein translocase subunit SecG [K03075]
secY (V5E97_03210): preprotein translocase subunit SecY [K03076]
ffh (V5E97_27495): signal recognition particle subunit SRP54 [K03106; EC 3.6.5.4]
ftsY (V5E97_21520): fused signal recognition particle receptor [K03110]
yajC (V5E97_16155): preprotein translocase subunit YajC [K03210]
V5E97_08185: cyclic nucleotide-binding domain-containing protein [K10914]
ribD (V5E97_26565): diaminohydroxyphosphoribosylaminopyrimidine deaminase / 5-amino-6-(5-phosphoribosylamino)uracil reductase [K11752; EC 3.5.4.26, 1.1.1.193]

Name of this pathway: Quorum sensing - Singulisphaera photorubra
KEGG pathway sing02024
Class: Cellular Processes > Cellular community - prokaryotes
